Phosphatidylethanolamine biosynthesis in Prosthecodimorpha hirschii

Class: Phospholipid metabolism. Proteins placed by automatic annotation (unreviewed entries).

Sub-pathway: phosphatidylethanolamine from CDP-diacylglycerol
Step 2 of 2: phosphatidylserine decarboxylase (EC 4.1.1.65). Genes: psd (ABB55_24950, A0A0P6W913)
  a 1,2-diacyl-sn-glycero-3-phospho-L-serine + H(+) = a 1,2-diacyl-sn-glycero-3-phosphoethanolamine + CO2 [RHEA:20828]
